One subsystem of KBase model GCF_000026205.1, a genome-scale metabolic model of Candidatus Phytoplasma mali: 8 reactions.
The model file names no subsystems; reactions are grouped by the subsystem or pathway that their identifiers have in BiGG, VMH, KEGG or MetaCyc, so a group may be only a fragment of its pathway.

1. GTP 7,8-8,9-dihydrolase (diphosphate-forming), EC 3.5.4.25
   3 H2O + GTP => PPi + Formate + 3 H+ + 2,5-Diamino-6-(5'-phosphoribosylamino)-4-pyrimidineone  (cytosol)
   KEGG R00425

2. 2,5-Diamino-6-hydroxy-4-(5-phosphoribosylamino)-pyrimidine 2-aminohydrolase, EC 3.5.4.26
   H2O + H+ + 2,5-Diamino-6-(5'-phosphoribosylamino)-4-pyrimidineone => NH3 + 5-Amino-6--5-phosphoribosylaminouracil  (cytosol)
   KEGG R03459

3. 5-amino-6-(5-phosphoribitylamino)uracil:NADP+ 1'-oxidoreductase, EC 1.1.1.193
   NADPH + H+ + 5-Amino-6--5-phosphoribosylaminouracil => NADP + 5-Amino-6--5-phosphoribitylaminouracil  (cytosol)
   KEGG R03458

4. pyrimidine phosphatase, EC 3.1.3.-, 3.1.3.104
   H2O + 5-Amino-6--5-phosphoribitylaminouracil => Phosphate + 4--1-D-Ribitylamino-5-aminouracil  (cytosol)
   KEGG R07280

5. 5-amino-6-(D-ribitylamino)uracil butanedionetransferase, EC 2.5.1.78
   4--1-D-Ribitylamino-5-aminouracil + 3-4-dihydroxy-2-butanone4-phosphate => 2 H2O + Phosphate + H+ + 6-7-Dimethyl-8--1-D-ribityllumazine  (cytosol)
   KEGG R04457

6. 6,7-Dimethyl-8-(1-D-ribityl)lumazine:6,7-dimethyl-8-(1-D-ribityl)lumazine 2,3-butanediyltransferase, EC 2.5.1.9
   H+ + 2 6-7-Dimethyl-8--1-D-ribityllumazine => Riboflavin + 4--1-D-Ribitylamino-5-aminouracil  (cytosol)
   KEGG R00066

7. Riboflavin-5-phosphate phosphohydrolase (acid optimum), EC 3.1.3.-, 3.1.3.102, 3.1.3.2
   Phosphate + Riboflavin => H2O + FMN  (cytosol)
   KEGG R00548

8. FAD nucleotidohydrolase, EC 3.6.1.18, 3.6.1.9
   AMP + FMN + 2 H+ => H2O + FAD  (cytosol)
   KEGG R00160

Subsystem: Riboflavin metabolism